Organism: Herminiimonas fonticola. Proteins placed by automatic annotation (unreviewed entries).

Other members. Genes: EV677_2626 (A0A4R6G3P9), EV677_1145 (A0A4R6GJW8)

Pathway: siroheme biosynthesis (porphyrin-containing compound metabolism) in Herminiimonas fonticola.
